# Multi-process regulation > calcium-dependent signalling > SnRK2-interacting calcium sensor activities > SCSsister-clade calcium sensor

Organism: Quercus lobata
Source: MapMan bin assignment (PLAZA 5.0)

Genes assigned to this bin (1):
- QL03p025768

Identifier: 27.7.3.2
Parent bin: Multi-process regulation > calcium-dependent signalling > SnRK2-interacting calcium sensor activities
